A KEGG organism pathway
Organism: Corynebacterium pelargi (Prokaryotes > Bacteria > Actinomycetota > Corynebacterium)
Projected from a reference pathway through KEGG orthologs, so not all of it need apply to this organism.

[Reactions]
* Nicotinate D-ribonucleotide <=> Deamino-NAD+. ATP + Nicotinate D-ribonucleotide <=> Diphosphate + Deamino-NAD+ (R03005, EC 2.7.7.18). Catalysed by nicotinate-nucleotide adenylyltransferase: nadD (CPELA_02840).
* Deamino-NAD+ => NAD+. ATP + Deamino-NAD+ + Ammonia <=> AMP + Diphosphate + NAD+ (R00189, EC 6.3.1.5). Catalysed by NAD+ synthase: nadE (CPELA_02420).
* Succinate semialdehyde => Succinate. Succinate semialdehyde + NAD+ + H2O <=> Succinate + NADH + H+ (R00713, EC 1.2.1.16). Catalysed by succinate-semialdehyde dehydrogenase / glutarate-semialdehyde dehydrogenase: gabD1 (CPELA_03445), gabD2 (CPELA_03475), gabD3 (CPELA_03485), gabD4 (CPELA_07690).
* Succinate semialdehyde => Succinate. Succinate semialdehyde + NADP+ + H2O <=> Succinate + NADPH + H+ (R00714, EC 1.2.1.16, 1.2.1.79). Catalysed by succinate-semialdehyde dehydrogenase / glutarate-semialdehyde dehydrogenase: gabD1, gabD2, gabD3, gabD4.
* Nicotinate D-ribonucleotide <=> Nicotinate. Nicotinate D-ribonucleotide + Diphosphate + ADP + Orthophosphate <=> Nicotinate + 5-Phospho-alpha-D-ribose 1-diphosphate + ATP + H2O + H+ (R01724, EC 6.3.4.21). Catalysed by nicotinate phosphoribosyltransferase: pncB1 (CPELA_02475).
* Nicotinate D-ribonucleotide => Nicotinate D-ribonucleoside. Nicotinate D-ribonucleotide + H2O <=> Nicotinate D-ribonucleoside + Orthophosphate (R03346, EC 3.1.3.5). Catalysed by 5'-nucleotidase: nagD (CPELA_03250).
* Deamino-NAD+ => Nicotinate D-ribonucleotide. Deamino-NAD+ + H2O <=> AMP + Nicotinate D-ribonucleotide (R03004, EC 3.6.1.22). Catalysed by NAD+ diphosphatase: nudC (CPELA_08230).
* Nicotinamide => Nicotinate. Nicotinamide + H2O <=> Nicotinate + Ammonia (R01268, EC 3.5.1.19). Catalysed by nicotinamidase/pyrazinamidase: CPELA_02575.
* NAD+ => Nicotinamide D-ribonucleotide. NAD+ + H2O <=> AMP + Nicotinamide D-ribonucleotide (R00103, EC 3.6.1.22). Catalysed by NAD+ diphosphatase: nudC.
* Nicotinamide D-ribonucleotide <=> NAD+. ATP + Nicotinamide D-ribonucleotide <=> Diphosphate + NAD+ (R00137, EC 2.7.7.18). Catalysed by nicotinate-nucleotide adenylyltransferase: nadD.
* NAD+ => NADP+. ATP + NAD+ <=> ADP + NADP+ (R00104, EC 2.7.1.23). Catalysed by NAD+ kinase: ppnK (CPELA_05955).
* Nicotinamide D-ribonucleotide => Nicotinate D-ribonucleotide. Nicotinamide D-ribonucleotide + H2O <=> Nicotinate D-ribonucleotide + Ammonia (R02322, EC 3.5.1.42). Catalysed by nicotinamide-nucleotide amidase: cinA (CPELA_04590).
* Nicotinamide D-ribonucleotide => Nicotinamide-beta-riboside. Nicotinamide D-ribonucleotide + H2O <=> Nicotinamide-beta-riboside + Orthophosphate (R02323, EC 3.1.3.5). Catalysed by 5'-nucleotidase: nagD.

The pathway described above: Nicotinate and nicotinamide metabolism - Corynebacterium pelargi
KEGG pathway cpeg00760
Class: Metabolism > Metabolism of cofactors and vitamins
